Organism: Celeribacter baekdonensis B30. Proteins placed by automatic annotation (unreviewed entries).

Member: acyl phosphate:glycerol-3-phosphate acyltransferase (EC 2.3.1.275). Genes: plsY (B30_11952, K2J745)
  an acyl phosphate + sn-glycerol 3-phosphate = a 1-acyl-sn-glycero-3-phosphate + phosphate [RHEA:34075]
Member: phosphate acyltransferase (EC 2.3.1.274). Genes: plsX (B30_09148, K2JN36)
  a fatty acyl-[ACP] + phosphate = an acyl phosphate + holo-[ACP] [RHEA:42292]

Pathway: phospholipid metabolism (lipid metabolism) in Celeribacter baekdonensis B30.
